EMBL GEMs Lactobacillus xiangfangensis LMG 26013: Nucleotide Salvage Pathway
Organism: Lactobacillus xiangfangensis LMG 26013
65 reactions and 44 genes.
The model file names no subsystems; reactions are grouped by the subsystem or pathway that their identifiers have in BiGG, VMH, KEGG or MetaCyc, so a group may be only a fragment of its pathway.

reaction | equation | compartment | EC | gene rule | PMID
2',3'-cyclic-nucleotide phosphodiesterase (UMP) (periplasm) | 2',3'-Cyclic UMP + H2O → 3'-UMP + H+ | periplasm | 3.1.4.16 | WP_057705494.1 | -
3'-nucleotidase (UMP) (periplasm) | 3'-UMP + H2O → Phosphate + Uridine | periplasm | 3.1.3.6 | WP_057705494.1 | -
2',3'-cyclic-nucleotide phosphodiesterase (CMP) (periplasm) | 2',3'-Cyclic CMP + H2O → 3'-cmp + H+ | periplasm | 3.1.4.16 | WP_057705494.1 | -
3'-nucleotidase (CMP) (periplasm) | 3'-cmp + H2O → Cytidine + Phosphate | periplasm | 3.1.3.6 | WP_057705494.1 | -
2',3'-cyclic-nucleotide phosphodiesterase (GMP) (periplasm) | 2',3'-Cyclic GMP + H2O → 3'-GMP + H+ | periplasm | 3.1.4.16 | WP_057705494.1 | -
3'-nucleotidase (GMP) (periplasm) | 3'-GMP + H2O → Guanosine + Phosphate | periplasm | 3.1.3.6 | WP_057705494.1 | -
Adenine deaminase | Adenine + H+ + H2O → Hypoxanthine + Ammonium | cytosol | 3.5.4.2 | WP_057705454.1 | -
Hypoxanthine phosphoribosyltransferase (Hypoxanthine) | Hypoxanthine + 5-Phospho-alpha-D-ribose 1-diphosphate → IMP + Diphosphate | cytosol | 2.4.2.8 | WP_057706584.1 | -
Purine-nucleoside phosphorylase (Inosine) | Inosine + Phosphate ⇌ Hypoxanthine + Alpha-D-Ribose 1-phosphate | cytosol | 2.4.2.15 | - | -
Adenylate kinase | AMP + ATP ⇌ 2 ADP | cytosol | 2.7.4.3 | WP_057706083.1 | -
Adenosine kinase | Adenosine + ATP → ADP + AMP + H+ | cytosol | 2.7.1.74 | WP_057705824.1 | -
ADPribose diphosphatase | ADPribose + H2O → AMP + 2 H+ + Alpha-D-Ribose 5-phosphate | cytosol | 3.6.1.13 | WP_057705149.1 or WP_057706196.1 or WP_057706678.1 or WP_057706736.1 or WP_057707375.1 or WP_057707852.1 | -
Adenine phosphoribosyltransferase | Adenine + 5-Phospho-alpha-D-ribose 1-diphosphate → AMP + Diphosphate | cytosol | 2.4.2.8 | WP_057705845.1 or WP_057706540.1 or WP_057707316.1 | -
ATP amine hydrolysis (spontaneous) | ATP + H+ + H2O → ITP + Ammonium | cytosol | 3.5.4.18 | none (spontaneous) | -
Nucleoside-triphosphatase (ITP) | H2O + ITP → H+ + IDP + Phosphate | cytosol | 3.6.1.5 | WP_057707036.1 | -
Nucleoside triphosphate pyrophosphorylase (itp) | H2O + ITP → H+ + IMP + Diphosphate | cytosol | 3.6.1.8 | WP_057705338.1 | -
Cytosine deaminase | Cytosine + H+ + H2O → Ammonium + Uracil | cytosol | 3.5.4.1 | WP_083491618.1 | -
Uracil phosphoribosyltransferase | 5-Phospho-alpha-D-ribose 1-diphosphate + Uracil → Diphosphate + UMP | cytosol | 2.4.2.9 | WP_057705212.1 or WP_057707116.1 or WP_057707741.1 | -
5'-nucleotidase (UMP) | H2O + UMP → Phosphate + Uridine | cytosol | 3.1.3.5 | WP_057706614.1 | -
Uridine kinase  ATPUridine | ATP + Uridine → ADP + H+ + UMP | cytosol | 2.7.1.48 | WP_057706973.1 | -
UMP kinase | ATP + UMP ⇌ ADP + UDP | cytosol | 2.7.4.4 | WP_057707204.1 or WP_057707297.1 | -
Uridine kinase (GTP:Uridine) | GTP + Uridine → GDP + H+ + UMP | cytosol | 2.7.1.48 | WP_057706973.1 | -
ATP:cytidine 5'-phosphotransferase | ATP + Cytidine → ADP + CMP + H+ | cytosol | 2.7.1.48 | WP_057706973.1 | -
Cytidine kinase (GTP) | Cytidine + GTP → CMP + GDP + H+ | cytosol | 2.7.1.48 | WP_057706973.1 | -
Cytidylate kinase (CMP) | ATP + CMP ⇌ ADP + CDP | cytosol | 2.7.4.25 | WP_057707204.1 | -
Nucleoside-diphosphate kinase (ATP:CDP) | ATP + CDP ⇌ ADP + CTP | cytosol | 2.7.4.6 | WP_057706272.1 | -
Nucleoside-triphosphatase (CTP) | CTP + H2O → CDP + H+ + Phosphate | cytosol | 3.6.1.5 | WP_057707036.1 | -
Ribonucleoside-diphosphate reductase (CDP) | CDP + Reduced thioredoxin → DCDP + H2O + Oxidized thioredoxin | cytosol | 1.17.4.1 | WP_057707617.1 or (WP_027821207.1 and WP_057706891.1) | -
Cytidylate kinase (dCMP) | ATP + DCMP ⇌ ADP + DCDP | cytosol | 2.7.4.25 | WP_057707204.1 | -
Nucleoside-diphosphate kinase (ATP:dCDP) | ATP + DCDP ⇌ ADP + DCTP | cytosol | 2.7.4.6 | WP_057706272.1 | -
Ribonucleoside triphosphate reductase  CTP | CTP + Reduced thioredoxin → DCTP + H2O + Oxidized thioredoxin | cytosol | 1.17.4.2 | WP_057705261.1 | -
Deoxyadenylate kinase | ATP + DAMP ⇌ ADP + DADP | cytosol | 2.7.4.3 | WP_057706083.1 or WP_057707198.1 | -
Nucleoside-diphosphate kinase (ATP:dADP) | ATP + DADP ⇌ ADP + DATP | cytosol | 2.7.4.6 | WP_057706272.1 | -
GTP amine hydrolysis (spontaneous) | GTP + H+ + H2O → Ammonium + XTP | cytosol | - | none (spontaneous) | -
Nucleoside triphosphate pyrophosphorylase (xtp) | H2O + XTP → H+ + Diphosphate + Xanthosine 5'-phosphate | cytosol | 3.6.1.66 | WP_057705338.1 or WP_057707614.1 | -
Guanine phosphoribosyltransferase | Guanine + 5-Phospho-alpha-D-ribose 1-diphosphate → GMP + Diphosphate | cytosol | 2.4.2.8 | WP_057705845.1 or WP_057706584.1 or WP_057707316.1 | -
Guanylate kinase (GMP:ATP) | ATP + GMP ⇌ ADP + GDP | cytosol | 2.7.4.8 | WP_057706756.1 or WP_057707028.1 | -
Inosine hydrolase | H2O + Inosine → Hypoxanthine + D-Ribose | cytosol | 3.2.2.8 | WP_057706473.1 or WP_057707957.1 | -
Nucleoside-diphosphate kinase (ATP:GDP) | ATP + GDP ⇌ ADP + GTP | cytosol | 2.7.4.6 | WP_057706272.1 | -
Nucleoside-diphosphate kinase (ATP:UDP) | ATP + UDP ⇌ ADP + UTP | cytosol | 2.7.4.6 | WP_057706272.1 | -
Ribonucleoside triphosphate reductase  UTP | Reduced thioredoxin + UTP → DUTP + H2O + Oxidized thioredoxin | cytosol | 1.17.4.2 | WP_057705261.1 | -
DUTP diphosphatase | DUTP + H2O → DUMP + H+ + Diphosphate | cytosol | 3.6.1.23 | WP_057706911.1 | -
5'-nucleotidase (dUMP) | DUMP + H2O → Deoxyuridine + Phosphate | cytosol | 3.1.3.89 | WP_057706614.1 | -
Deoxyuridine kinase (ATP:Deoxyuridine) | ATP + Deoxyuridine → ADP + DUMP + H+ | cytosol | 2.7.1.21 | WP_057707750.1 | -
Thymidylate synthase | DUMP + 5,10-Methylenetetrahydrofolate → 7,8-Dihydrofolate + DTMP | cytosol | 2.1.1.45 | WP_057707195.1 | -
DTMP kinase | ATP + DTMP ⇌ ADP + DTDP | cytosol | 2.7.4.9 | WP_057706881.1 | -
Nucleoside-diphosphate kinase (ATP:dTDP) | ATP + DTDP ⇌ ADP + DTTP | cytosol | 2.7.4.6 | WP_057706272.1 | -
5'-nucleotidase (dTMP) | DTMP + H2O → Phosphate + Thymidine | cytosol | 3.1.3.89 | WP_057706614.1 | -
Thymidine kinase (ATP:thymidine) | ATP + Thymidine → ADP + DTMP + H+ | cytosol | 2.7.1.21 | WP_057707750.1 | -
Uridylate kinase (dUMP) | ATP + DUMP ⇌ ADP + DUDP | cytosol | 2.7.4.9 | WP_057706881.1 or WP_057707204.1 or WP_057707297.1 | -
Nucleoside-diphosphate kinase (ATP:dUDP) | ATP + DUDP ⇌ ADP + DUTP | cytosol | 2.7.4.6 | WP_057706272.1 | -
Nicotinate-nucleotide adenylyltransferase | ATP + H+ + Nicotinate D-ribonucleotide ⇌ Deamino-NAD+ + Diphosphate | cytosol | 2.7.7.18 | WP_057706142.1 | -
Nucleoside-triphosphatase (GTP) | GTP + H2O → GDP + H+ + Phosphate | cytosol | 3.6.5.6 | WP_057707036.1 | -
Nucleoside triphosphate pyrophosphorylase (gtp) | GTP + H2O → GMP + H+ + Diphosphate | cytosol | 3.6.1.8 | WP_057706731.1 | -
3',5'-cyclic-nucleotide phosphodiesterase | CAMP + H2O → AMP + H+ | cytosol | 3.1.4.53 | WP_057705372.1 or WP_057705875.1 | -
Ribonucleoside-diphosphate reductase (ADP) | ADP + Reduced thioredoxin → DADP + H2O + Oxidized thioredoxin | cytosol | 1.17.4.1 | WP_057707617.1 | -
Ribonucleoside-diphosphate reductase (GDP) | GDP + Reduced thioredoxin → DGDP + H2O + Oxidized thioredoxin | cytosol | 1.17.4.1 | WP_057707617.1 or (WP_027821207.1 and WP_057706891.1) | -
Deoxyguanylate kinase (dGMP:ATP) | ATP + DGMP ⇌ ADP + DGDP | cytosol | 2.7.4.8 | WP_057706756.1 or WP_057707028.1 | -
Nucleoside-diphosphate kinase (ATP:dGDP) | ATP + DGDP ⇌ ADP + DGTP | cytosol | 2.7.4.6 | WP_057706272.1 | -
Nucleoside triphosphate pyrophosphorylase (dgtp) | DGTP + H2O → DGMP + H+ + Diphosphate | cytosol | 3.6.1.19 | WP_057706731.1 | -
Ribonucleoside-diphosphate reductase (UDP) | Reduced thioredoxin + UDP → DUDP + H2O + Oxidized thioredoxin | cytosol | 1.17.4.1 | WP_057707617.1 | -
Ribonucleoside triphosphate reductase  ATP | ATP + Reduced thioredoxin → DATP + H2O + Oxidized thioredoxin | cytosol | 1.17.4.2 | WP_057705261.1 | -
Ribonucleoside triphosphate reductase  GTP | GTP + Reduced thioredoxin → DGTP + H2O + Oxidized thioredoxin | cytosol | 1.17.4.2 | WP_057705261.1 | -
Xanthosine hydrolase | H2O + Xanthosine → D-Ribose + Xanthine | cytosol | 3.2.2.1 | WP_057706473.1 | -
Xanthine phosphoribosyltransferase | 5-Phospho-alpha-D-ribose 1-diphosphate + Xanthine → Diphosphate + Xanthosine 5'-phosphate | cytosol | 2.4.2.8 | WP_057705202.1 | -

Genes: WP_057705494.1, WP_057705454.1, WP_057706083.1, WP_057705824.1, WP_057705149.1, WP_057706196.1, WP_057706678.1, WP_057706736.1, WP_057707375.1, WP_057707852.1, WP_057705845.1, WP_057706540.1, WP_057707316.1, WP_083491618.1, WP_057706973.1, WP_057707204.1, WP_057707198.1, WP_057706756.1, WP_057707028.1, WP_057706881.1, WP_057707750.1, WP_057706911.1, WP_057706584.1, WP_057706473.1, WP_057707957.1, WP_057706272.1, WP_057706142.1, WP_057706614.1, WP_057707036.1, WP_057706731.1, WP_057705338.1, WP_057707614.1, WP_057705372.1, WP_057705875.1, WP_057707617.1, WP_027821207.1, WP_057706891.1, WP_057705261.1, WP_057707195.1, WP_057707297.1, WP_057705212.1, WP_057707116.1, WP_057707741.1, WP_057705202.1